MapMan bin: Chromatin organisation > DNA methylation > RNA-directed DNA methylation (RdDM) pathway > de novo DNA methylase (DRM)
Species: Zoysia japonica ssp. nagirizaki
Database: MapMan bin assignment (PLAZA 5.0)
Identifier: 12.5.1.11
Parent bin: Chromatin organisation > DNA methylation > RNA-directed DNA methylation (RdDM) pathway

Genes assigned to this bin (1):
- Zjn_sc00002.1.g17200.1.sm.mkhc
